16S rRNA modification in Haliovirga abyssi IC12

Genome GCF_030295325.1 (Fusobacteriota); 10 of 16 orthologous groups present.

- RsmA, 16S rRNA A1518 and A1519 N6-dimethyltransferase RsmA/KsgA/DIM1 (COG0030; EC 2.1.1.182): RDY08_RS05635 (WP_307903400.1, 268 aa)
- RsmB, 16S rRNA C967 or C1407 C5-methylase, RsmB/RsmF family (COG0144; EC 2.1.1.176): RDY08_RS03975 (WP_307905133.1, 429 aa)
- RsmD, 16S rRNA G966 N2-methylase RsmD (COG0742; EC 2.1.1.171): RDY08_RS04225 (WP_307905182.1, 181 aa)
- RsmE, 16S rRNA U1498 N3-methylase RsmE (COG1385; EC 2.1.1.193): RDY08_RS02400 (WP_307904829.1, 234 aa)
- RsmG, 16S rRNA G527 N7-methylase RsmG (COG0357; EC 2.1.1.170): RDY08_RS04505 (WP_307905238.1, 236 aa)
- RmsH, 16S rRNA C1402 N4-methylase RsmH (COG0275; EC 2.1.1.199): RDY08_RS04075 (WP_307905152.1, 309 aa)
- RsmI, 16S rRNA C1402 (ribose-2'-O) methylase RsmI (COG0313; EC 2.1.1.198): RDY08_RS02475 (WP_307904843.1, 227 aa)
- RimM, 16S rRNA maturation factor RimM (COG0806): RDY08_RS05250 (WP_307905385.1, 169 aa)
- RsuA, 16S rRNA U516 or 23S rRNA U2605 pseudouridylate synthase RsuA (COG1187; EC 5.4.99.19): RDY08_RS03985 (WP_307905135.1, 237 aa), RDY08_RS04255 (WP_307905188.1, 235 aa), RDY08_RS07605 (WP_307903772.1, 237 aa)
- YbeY, 16S rRNA maturation RNase YbeY (COG0319): RDY08_RS05275 (WP_307905390.1, 152 aa)
Not found in this genome: RsmC (COG2813), IMP4 (COG2136), Nop10 (COG2260), Tsr3 (COG2042), GAR1 (COG3277), RlmE (COG0293)
